Aminosugar metabolism in Pseudomonas aeruginosa MPAO1 P2
Subsystem of AGORA2 Pseudomonas aeruginosa MPAO1 P2, a genome-scale metabolic model of Pseudomonas aeruginosa MPAO1 P2, version 2.01. It holds 14 reactions and 19 genes.
Reactions are grouped by the subsystem they have in other AGORA2 strains.

1. N-Acyl-D-glucosamine 6-phosphate 2-epimerase (AGPE)
   N-Acyl-D-mannosamine 6-phosphate <=> N-Acyl-D-glucosamine 6-phosphate  (cytoplasm)
   Genes: O1Q_RS42970

2. Hexosaminidase (AHEXASE3), EC 3.2.1.52
   N,N-diacetylchitobiose + H2O <=> 2 N-acetyl-D-glucosamine  (cytoplasm)
   Genes: WP_003118092.1
   MetaNetX MNXR5635

3. N-acetylmannosamine 6-phosphate epimerase (AMANAPEr), EC 5.1.3.9
   N-acetyl-D-mannosamine 6-phosphate(2-) <=> N-acetyl-D-glucosamine 6-phosphate(2-)  (cytoplasm)
   Genes: O1Q_RS42970
   MetaNetX MNXR81674

4. N-Acetylglucosamine-6-Phosphate Deacetylase (AGDC), EC 3.5.1.25
   N-acetyl-D-glucosamine 6-phosphate(2-) + H2O => Acetate + D-Glucosamine 6-phosphate  (cytoplasm)
   Genes: O1Q_RS33660 or WP_003113826.1
   Rhea 22939; KEGG R02059; MetaNetX MNXR95528

5. Glucosamine-6-Phosphate Deaminase (G6PDA), EC 3.5.99.6
   D-Glucosamine 6-phosphate + H2O => D-Fructose 6-phosphate + Ammonium  (cytoplasm)
   Genes: O1Q_RS33665
   Rhea 12175; KEGG R00765; MetaNetX MNXR99905

6. Glutamine-Fructose-6-Phosphate Transaminase (GF6PTA), EC 2.6.1.16
   D-Fructose 6-phosphate + L-glutamine => D-Glucosamine 6-phosphate + L-glutamate  (cytoplasm)
   Genes: O1Q_RS43645 or O1Q_RS35980
   MetaNetX MNXR100107

7. CDPglucose 4,6-hydro-lyase (CDPGHL), EC 4.2.1.45
   CDPglucose => CDP-4-dehydro-6-deoxy-D-glucose + H2O  (cytoplasm)
   Genes: WP_003095958.1 or O1Q_RS47570
   MetaNetX MNXR15051

8. UDPglucosamine 4-epimerase (G4E)
   UDP-glucosamine <=> UDP-galactosamine  (cytoplasm)
   Genes: O1Q_RS51845 or O1Q_RS51565 or WP_049872877.1 or O1Q_RS41145

9. UDP-N-Acetylglucosamine Diphosphorylase (UAGDP), EC 2.7.7.23
   N-Acetyl-D-glucosamine 1-phosphate + H+ + UTP => Diphosphate + UDP-N-acetyl-alpha-D-glucosamine(2-)  (cytoplasm)
   Genes: O1Q_RS43660 and O1Q_RS43660
   MetaNetX MNXR105033

10. UDP-N-acetylglucosamine 2-epimerase (UAG2E), EC 5.1.3.14
   UDP-N-acetyl-alpha-D-glucosamine(2-) <=> UDP-N-acetyl-D-mannosamine  (cytoplasm)
   Genes: WP_003113418.1
   MetaNetX MNXR55976

11. UDP-N-acetyl-D-glucosamine 2-epimerase (Hydrolysis) (UAG2EMA), EC 3.2.1.183, 5.1.3.14, 5.1.3.7
   H2O + UDP-N-acetyl-alpha-D-glucosamine(2-) <=> N-acetyl-D-mannosamine + H+ + UDP  (cytoplasm)
   Genes: WP_003113418.1
   KEGG R00414; MetaNetX MNXR105025

12. UDP-N-Acetylglucosamine 4-Epimerase (UAG4E), EC 5.1.3.7
   UDP-N-acetyl-alpha-D-glucosamine(2-) <=> UDP-N-acetyl-D-galactosamine(2-)  (cytoplasm)
   Genes: O1Q_RS51845 or O1Q_RS51565 or O1Q_RS41145 or WP_049872877.1
   MetaNetX MNXR55978

13. UDP-N-acetylglucosamine acyltransferase (UAGAAT), EC 2.3.1.129
   (R)-3-Hydroxytetradecanoyl-[acyl-carrier protein] + UDP-N-acetyl-alpha-D-glucosamine(2-) <=> acyl carrier protein + UDP-3-O-(3-hydroxytetradecanoyl)-N-acetylglucosamine  (cytoplasm)
   Genes: WP_003092373.1 or O1Q_RS33085
   MetaNetX MNXR38095

14. UDP-N-acetylglucosamine 1-carboxyvinyltransferase (EC 2.5.1.7) (UAGCVT_r)
   Phosphoenolpyruvate + UDP-N-acetyl-alpha-D-glucosamine(2-) <=> phosphate + UDP-N-acetyl-3-O-(1-carboxyvinyl)-D-glucosamine  (cytoplasm)
   Genes: O1Q_RS34400 or WP_003094332.1
   MetaNetX MNXR55980

Genes: O1Q_RS33660, WP_003113826.1, O1Q_RS42970, WP_003118092.1, WP_003095958.1, O1Q_RS47570, O1Q_RS51845, O1Q_RS51565, WP_049872877.1, O1Q_RS41145, O1Q_RS33665, O1Q_RS43645, O1Q_RS35980, WP_003113418.1, WP_003092373.1, O1Q_RS33085, O1Q_RS34400, WP_003094332.1, O1Q_RS43660